Haecon_GEMv0.0 (haecon-GEM): Pentose phosphate pathway
Organism: Haemonchus contortus
24 reactions and 17 genes.

1. D-ribose-5-phosphate aldose-ketose-isomerase, EC 5.3.1.6
   ribose-5-phosphate <-> ribulose-5-phosphate  (endoplasmic reticulum)
   Genes: V3C99_002802
   Evidence: PMID 14690456, 14988808, 15234337, 2843500

2. D-Ribose 1,5-phosphomutase, EC 5.4.2.2, 5.4.2.7
   ribose-1-phosphate <-> ribose-5-phosphate  (cytosol)
   Genes: V3C99_000120
   Evidence: PMID 14953458, 3023765, 5769188, 8050998

3. ATP:D-ribose-5-phosphate diphosphotransferase, EC 2.7.6.1
   ATP + ribose-5-phosphate -> AMP + H+ + PRPP  (cytosol)
   Genes: V3C99_002320 or V3C99_017217
   Evidence: PMID 11101685, 7572345

4. ATP:D-ribose 5-phosphotransferase, EC 2.7.1.15
   ADP + H+ + ribose-5-phosphate <-> ATP + ribose  (cytosol)
   Genes: V3C99_012176
   Evidence: PMID 13295274, 17618002

5. MAR04841, EC 1.2.1.5
   H+ + NADH + ribose <-> NAD+ + ribitol  (cytosol)
   Genes: V3C99_013685 or V3C99_016653
   Evidence: PMID 15234337

6. D-ribose-5-phosphate aldose-ketose-isomerase, EC 5.3.1.6
   ribose-5-phosphate <-> ribulose-5-phosphate  (cytosol)
   Genes: V3C99_002802
   Evidence: PMID 14690456, 14988808, 15234337, 2843500

7. D-Ribulose-5-phosphate 3-epimerase, EC 5.1.3.1
   D-xylulose-5-phosphate <-> ribulose-5-phosphate  (cytosol)
   Genes: V3C99_001770
   Evidence: PMID 15234337, 234468, 2843500

8. sedoheptulose-7-phosphate:D-glyceraldehyde-3-phosphate glycolaldehyde transferase, EC 2.2.1.1
   D-xylulose-5-phosphate + ribose-5-phosphate <-> D-glyceraldehyde 3-phosphate + sedoheptulose-7-phosphate  (cytosol)
   Genes: V3C99_009802
   Evidence: PMID 13385248, 2495942

9. 2-deoxy-D-ribose-5-phosphate acetaldehyde-lyase (D-glyceraldehyde-3-phosphate-forming), EC 4.1.2.4
   2-deoxy-D-ribose-5-phosphate <-> acetaldehyde + D-glyceraldehyde 3-phosphate  (cytosol)
   Genes: V3C99_016054
   Evidence: PMID 4989681, 9226884

10. D-Fructose 6-phosphate:D-glyceraldehyde-3-phosphate glycolaldehyde transferase, EC 2.2.1.1
   D-xylulose-5-phosphate + erythrose-4-phosphate <-> fructose-6-phosphate + D-glyceraldehyde 3-phosphate  (cytosol)
   Genes: V3C99_009802
   Evidence: PMID 234468, 2495942, 2843500, 3089282, 5141430, 7115375, 7154948, 9924800

11. sedoheptulose-7-phosphate:D-glyceraldehyde-3-phosphate glyceronetransferase, EC 2.2.1.2
   D-glyceraldehyde 3-phosphate + sedoheptulose-7-phosphate <-> erythrose-4-phosphate + fructose-6-phosphate  (cytosol)
   Genes: V3C99_009213
   Evidence: PMID 8549825

12. ATP:Sedoheptulose 7-phosphate 1-phosphotransferase, EC 2.7.1.11
   ATP + sedoheptulose-7-phosphate -> ADP + H+ + sedoheptulose-1,7-bisphosphate  (cytosol)
   Genes: V3C99_017204
   Evidence: PMID 4084320, 4272358

13. ATP:sedoheptulose 7-phosphate, EC 2.7.1.14
   ATP + sedoheptulose <-> ADP + H+ + sedoheptulose-7-phosphate  (cytosol)
   Genes: V3C99_001868

14. 6-phospho-D-gluconate:NADP+ 2-oxidoreductase (decarboxylating), EC 1.1.1.44
   6-phospho-D-gluconate + NADP+ -> CO2 + NADPH + ribulose-5-phosphate  (endoplasmic reticulum)
   Genes: V3C99_007329
   Evidence: PMID 12398160, 1504088, 15558954, 16756494, 2753047, 3943305, 6212636, 7194116, 7225115, 7623792

15. 2-deoxy-D-ribose 1-phosphate 1,5-phosphomutase, EC 5.4.2.7
   2-deoxy-D-ribose-1-phosphate <-> 2-deoxy-D-ribose-5-phosphate  (cytosol)
   Genes: V3C99_000120
   Evidence: PMID 3023765

16. ATP:2-deoxy-D-ribose 5-phosphotransferase, EC 2.7.1.15
   ATP + deoxyribose -> 2-deoxy-D-ribose-5-phosphate + ADP + H+  (cytosol)
   Genes: V3C99_012176

17. Glucose 6-Phosphate Dehydrogenase, EC 1.1.1.49
   glucose-6-phosphate + NADP+ -> glucono-1,5-lactone-6-phosphate + H+ + NADPH  (cytosol)
   Genes: V3C99_006666
   Evidence: PMID 13575411, 15774558, 16756494, 2753047, 4169027, 4382012
   Note: Harpers illustrated Biochemistry (2009) 28th edition pages 174-183, ISBN:9781282335806

18. 6-Phospho-D-glucono-1,5-lactone lactonohydrolase, EC 3.1.1.31
   glucono-1,5-lactone-6-phosphate + H2O -> 6-phospho-D-gluconate + H+  (cytosol)
   Genes: V3C99_018725
   Evidence: PMID 3858849, 3932573, 6852020, 971315

19. Phosphogluconate dehydrogenase, EC 1.1.1.44
   6-phospho-D-gluconate + NADP+ -> CO2 + NADPH + ribulose-5-phosphate  (cytosol)
   Genes: V3C99_007329
   Evidence: PMID 12398160, 1504088, 15558954, 16756494, 2753047, 3943305, 6212636, 7194116, 7225115, 7623792, 4382012, 13575411
   Note: Harpers illustrated Biochemistry (2009) 28th edition pages 174-183, ISBN:9781282335806

20. ATP:D-gluconate 6-phosphotransferase, EC 2.3.1.57
   6-phospho-D-gluconate + ADP + H+ <-> ATP + D-gluconic acid  (cytosol)
   Genes: V3C99_016771
   Evidence: PMID 10978316

21. L-Arabinitol 4-Dehydrogenase, EC 3.1.1.4
   NAD+ + D-Arabitol <-> H+ + L-xylulose + NADH  (cytosol)
   Evidence: PMID 16435225

22. Hydrolysis of Glycylphenylalanine
   H2O + Glycyl-Phenylalanine <-> glycine + phenylalanine  (cytosol)
   Note: most probable reaction. added during gap filling.

23. D-glucose-6-phosphate:NADP+ 1-oxidoreductase, EC 1.1.1.49
   glucose-6-phosphate + NADP+ -> glucono-1,5-lactone-6-phosphate + H+ + NADPH  (endoplasmic reticulum)
   Genes: V3C99_006666
   Evidence: PMID 15774558, 16756494, 2753047, 4169027

24. D-glucose-6-phosphate:NAD+ 1-oxidoreductase, EC 3.1.1.31
   glucono-1,5-lactone-6-phosphate + H+ + NADH <-> glucose-6-phosphate + NAD+  (endoplasmic reticulum)
   Genes: V3C99_018725